Glycolysis in Acidocella aminolytica 101 = DSM 11237

Class: Carbohydrate degradation. Proteins placed by automatic annotation (unreviewed entries).

Sub-pathway: D-glyceraldehyde 3-phosphate and glycerone phosphate from D-glucose
Step 2 of 4: glucose-6-phosphate isomerase (EC 5.3.1.9). Genes: pgi (Aam_126_041, A0A0D6PJQ6)
  alpha-D-glucose 6-phosphate = beta-D-fructose 6-phosphate [RHEA:11816]

Sub-pathway: D-glyceraldehyde 3-phosphate from glycerone phosphate
Step 1 of 1: triose-phosphate isomerase (EC 5.3.1.1). Genes: tpiA (Aam_040_059, A0A0D6PFV0)
  D-glyceraldehyde 3-phosphate = dihydroxyacetone phosphate [RHEA:18585]

Sub-pathway: pyruvate from D-glyceraldehyde 3-phosphate
Step 2 of 5: phosphoglycerate kinase (EC 2.7.2.3). Genes: pgk (Aam_060_025, A0A0D6PJ01)
  (2R)-3-phosphoglycerate + ATP = (2R)-3-phospho-glyceroyl phosphate + ADP [RHEA:14801]
Step 3 of 5: phosphoglycerate mutase (2,3-diphosphoglycerate-dependent) (EC 5.4.2.11); phosphoglycerate mutase (2,3-diphosphoglycerate-independent) (EC 5.4.2.12). Genes: gpmI (Aam_073_020, A0A0D6PIM9)
  (2R)-2-phosphoglycerate = (2R)-3-phosphoglycerate [RHEA:15901]
Step 4 of 5: phosphopyruvate hydratase (EC 4.2.1.11). Genes: eno (Aam_061_005, A0A0D6PHM8)
  (2R)-2-phosphoglycerate = phosphoenolpyruvate + H2O [RHEA:10164]
Step 5 of 5: pyruvate kinase (EC 2.7.1.40). Genes: Aam_022_002 (A0A0D6PCM1), Aam_153_008 (A0A0D6PL23)
  pyruvate + ATP = phosphoenolpyruvate + ADP + H(+) [RHEA:18157]
